# Nitrogen metabolism - Aquabacter sp. L1I39
KEGG pathway aqi00910
Organism: Aquabacter sp. L1I39 (Prokaryotes > Bacteria > Alphaproteobacteria > Aquabacter)
Projected from a reference pathway through KEGG orthologs, so not all of it need apply to this organism.
Class: Metabolism > Energy metabolism

The biological process of the nitrogen cycle is a complex interplay among different microorganisms catalyzing different reactions, where nitrogen is found in various oxidation states ranging from +5 in nitrate to -3 in ammonia. The core nitrogen cycle involves four reduction pathways and two oxidation pathways. Nitrogen fixation is the process of reducing atmospheric molecular nitrogen to ammonia, a biologically useful reduced form incorporated into amino acids and other vital compounds. The ability of fixing atmospheric nitrogen by the nitrogenase enzyme complex is present in restricted prokaryotes (diazotrophs). The other reduction pathways are assimilatory nitrate reduction and dissimilatory nitrate reduction both for conversion to ammonia, and denitrification. Denitrification is a respiration in which nitrate or nitrite is reduced as a terminal electron acceptor under low oxygen or anoxic conditions, producing gaseous nitrogen compounds (N2, NO and N2O) to the atmosphere. The two oxidation pathways are nitrification and anaerobic ammonium oxidation (anammox). Nitrification is the oxidation of ammonia (NH3) with oxygen into nitrite followed by the oxidation of nitrite into nitrate. The first step is performed by ammonia-oxidizing microorganisms (e.g., Nitrosomonas and Nitrosococcus) and the second step by nitrite-oxidizing microorganisms (e.g., Nitrobacter). Anammox is a biochemical process of oxidizing ammonium (NH4+) into dinitrogen gas (N2) using nitrite as an electron acceptor. It occurs in the anammoxosome, a membrane bound compartment inside the cytoplasm, of anammox bacteria (e.g., Planctomycetes).

## Assimilatory nitrate reduction, nitrate => ammonia (module M00531, complete in this genome)
1. Nitrate <=> Nitrite. Nitrite + Acceptor + H2O <=> Nitrate + Reduced acceptor (R00798, EC 1.7.99.-). Catalysed by nitrate reductase / nitrite oxidoreductase, alpha subunit: J5J86_03365; nitrate reductase / nitrite oxidoreductase, beta subunit: narH (J5J86_03370); nitrate reductase gamma subunit: narI (J5J86_03380).
2. Nitrite => Ammonia. Ammonia + 2 H2O + 6 Oxidized ferredoxin <=> Nitrite + 6 Reduced ferredoxin + 6 H+ (R00790, EC 1.7.7.1). Catalysed by ferredoxin-nitrite reductase: J5J86_03920. Alternatively: Ammonia + 3 NAD+ + 2 H2O <=> Nitrite + 3 NADH + 3 H+ (R00787, EC 1.7.1.4). Catalysed by nitrite reductase [NAD(P)H] large subunit: J5J86_03915. Alternatively: Ammonia + 3 NADP+ + 2 H2O <=> Nitrite + 3 NADPH + 3 H+ (R00789, EC 1.7.1.4). Catalysed by nitrite reductase [NAD(P)H] large subunit: J5J86_03915.

## Further reactions
Nitrogen => Ammonia. 16 ATP + Nitrogen + 8 Reduced ferredoxin + 8 H+ + 16 H2O <=> 16 Orthophosphate + 16 ADP + 8 Oxidized ferredoxin + 2 Ammonia + Hydrogen (R05185, EC 1.18.6.1). Catalysed by nitrogenase molybdenum-iron protein alpha chain: nifD (J5J86_03795); nitrogenase iron protein NifH: nifH (J5J86_03790); nitrogenase molybdenum-iron protein beta chain: nifK (J5J86_03800).
Nitrate => Nitrite. Nitrate + Hydroquinone <=> Nitrite + Quinone + H2O (R09497, EC 1.7.5.1). Catalysed by nitrate reductase / nitrite oxidoreductase, alpha subunit: J5J86_03365; nitrate reductase / nitrite oxidoreductase, beta subunit: narH; nitrate reductase gamma subunit: narI.
Ammonia => L-Glutamine. ATP + L-Glutamate + Ammonia <=> ADP + Orthophosphate + L-Glutamine (R00253, EC 6.3.1.2). Catalysed by glutamine synthetase: glnT (J5J86_00945), J5J86_04470, glnA (J5J86_17405), J5J86_18810, J5J86_20050.
L-Glutamate <=> Ammonia. L-Glutamate + NAD+ + H2O <=> 2-Oxoglutarate + Ammonia + NADH + H+ (R00243, EC 1.4.1.2). Catalysed by glutamate dehydrogenase: J5J86_08370.
L-Glutamate <=> Ammonia. L-Glutamate + NADP+ + H2O <=> 2-Oxoglutarate + Ammonia + NADPH + H+ (R00248, EC 1.4.1.13). Catalysed by glutamate synthase (NADPH) large chain: gltB (J5J86_06210); glutamate synthase (NADPH) small chain: J5J86_06205.
L-Glutamine => L-Glutamate. 2 L-Glutamate + NADP+ <=> L-Glutamine + 2-Oxoglutarate + NADPH + H+ (R00114, EC 1.4.1.13). Catalysed by glutamate synthase (NADPH) large chain: gltB; glutamate synthase (NADPH) small chain: J5J86_06205.
CO2 => HCO3-. HCO3- + H+ <=> CO2 + H2O (R10092, EC 4.2.1.1). Catalysed by carbonic anhydrase: J5J86_03395, J5J86_09260, J5J86_17145.
HCO3- + Cyanate => Carbamate. Cyanate + H+ + HCO3- <=> CO2 + Carbamate (R03546, EC 4.2.1.104). Catalysed by cyanate lyase: cynS (J5J86_06420).
2-Nitropropane => Nitrite. Ethylnitronate + Oxygen + Reduced FMN <=> Acetaldehyde + Nitrite + FMN + H2O (R00025, EC 1.13.12.16). Catalysed by nitronate monooxygenase: J5J86_01310, J5J86_04550, J5J86_11560, J5J86_14655.
Nitrile => Ammonia. Nitrile + 2 H2O <=> Carboxylate + Ammonia (R00540, EC 3.5.5.1). Catalysed by nitrilase: J5J86_03610, J5J86_10285, J5J86_18020.

## Other genes on the map
J5J86_03895: ABC transporter substrate-binding protein [K15576]
J5J86_06405: ABC transporter substrate-binding protein [K15576]
ntrB (J5J86_03900): nitrate/nitrite transport system permease protein [K15577]
ntrB (J5J86_06410): nitrate/nitrite transport system permease protein [K15577]
J5J86_03905: ABC transporter ATP-binding protein [K15578; EC 7.3.2.4]
J5J86_06415: ABC transporter ATP-binding protein [K15578; EC 7.3.2.4]

## Modules complete in this genome
Assimilatory nitrate reduction, nitrate => ammonia (M00531)
Nitrogen fixation, nitrogen => ammonia (M00175)
